ALG9: predicted functional interactions
Reactome functional interaction network. Organism: Homo sapiens.

- ALG9 has a predicted functional interaction (classifier score) with ALG12 (0.92), ALG3 (0.89), ALG5 (0.90), ALG6 (0.93), ALG8 (0.94), RPN1 (0.89).